# ABC transporters - Epidermidibacterium keratini
KEGG pathway eke02010
Organism: Epidermidibacterium keratini (Prokaryotes > Bacteria > Actinomycetota > Epidermidibacterium)
Genes are placed on KEGG's reference pathway by orthology. The organism may not use every step.
Class: Environmental Information Processing > Membrane transport

[Interactions and regulation (reference wiring, genes placed by orthology)]
* Orthophosphate is linked to the complex of EK0264_05820 [pstB] + pstA + pstC + pstS (relation type not given).
* Orthophosphoric monoester is linked to the complex of phnC + phnE + phnD (relation type not given).
* Teichoic acid is linked to the complex of EK0264_15060 [tagH] + EK0264_15055 [tagG] (relation type not given).
* Alkanesulfonate is linked to the complex of EK0264_02655 [ssuB] + EK0264_02665 [ssuC] + EK0264_02660 [ssuA] (relation type not given).
* Lipo-oligosaccharide is linked to the complex of EK0264_03105 [nodI] + EK0264_03095 [nodJ]/EK0264_03100 [nodJ] (relation type not given).
* Thiamine is linked to the complex of EK0264_10060 [thiQ] + EK0264_10055 [thiP] + EK0264_10050 [thiB] (relation type not given).
* Fe3+ is linked to the complex of EK0264_11305 [afuC] + EK0264_11300 [afuB] + EK0264_11295 [afuA] (relation type not given).
* Molybdate is linked to the complex of EK0264_10800 [modC] + modB + modA (relation type not given).
* L-Glutamate is linked to the complex of EK0264_15135 [gluA] + EK0264_15120 [gluD] + EK0264_15125 [gluC] + EK0264_15130 [gluB]/EK0264_17700 [gluB] (relation type not given).
* Maltose/Maltodextrin is linked to EK0264_00210 [msmX] (relation type not given).
* Betaine/Choline/L-Proline is linked to the complex of EK0264_10970 [proV] + EK0264_10965 [proW] + EK0264_10960 [proX] (relation type not given).
* Betaine/Choline/L-Proline is linked to the complex of EK0264_00410 [opuA]/EK0264_05225 [opuA]/EK0264_08750 [opuA] + EK0264_00405 [opuBD] group (EK0264_00405 [opuBD], EK0264_00415 [opuBD], EK0264_05230 [opuBD], EK0264_05235 [opuBD], EK0264_08755 [opuBD], EK0264_08760 [opuBD]) + EK0264_00420 [opuC] group (EK0264_00420 [opuC], EK0264_00425 [opuC], EK0264_05240 [opuC], EK0264_08745 [opuC]) (relation type not given).
* Galactose oligosaccharide/Cyclomaltodextrin/Maltodextrin is linked to EK0264_00210 [msmX] (relation type not given).
* L-Valine/L-Leucine/L-Isoleucine is linked to the complex of EK0264_13040 [livF]/EK0264_01490 [livF]/EK0264_03130 [livF] + EK0264_03125 [livG]/EK0264_01495 [livG]/EK0264_13035 [livG] + EK0264_13025 [livM]/EK0264_01500 [livM] + EK0264_01505 [livH]/EK0264_13030 [livH] + EK0264_03115 [livK]/EK0264_01510 [livK] (relation type not given).
* Melibiose/Raffinose/Isomaltotriose is linked to EK0264_00210 [msmX] (relation type not given).
* Mannitol/D-Sorbitol is linked to EK0264_00210 [msmX] (relation type not given).
* D-Methionine is linked to the complex of EK0264_12420 [metN] + EK0264_12425 [metI] + EK0264_12415 [metQ] (relation type not given).
* Sucrose/Maltose/alpha,alpha-Trehalose is linked to EK0264_00210 [msmX] (relation type not given).
* Glutathione is linked to the complex of EK0264_18320 [gsiA] + EK0264_18315 [gsiD] + EK0264_18310 [gsiC] + EK0264_18305 [gsiB] (relation type not given).
* Cellobiose is linked to EK0264_00210 [msmX] (relation type not given).
* alpha-1,5-L-Arabinobiose/alpha-1,5-L-Arabinotriose/alpha-1,5-L-Arabinotetraose is linked to EK0264_00210 [msmX] (relation type not given).
* Chitobiose is linked to EK0264_00210 [msmX] (relation type not given).
* Coelichelin/Fe-enterobactin is linked to the complex of EK0264_12380 [fagD]/EK0264_11335 [fagD]/EK0264_08715 [fagD] + EK0264_08720 [fepD]/EK0264_11340 [fepD] + EK0264_08730 [fepC]/EK0264_11350 [fepC] + EK0264_08725 [fepG]/EK0264_11345 [fepG] (relation type not given).
* D-Glucose/D-Mannose is linked to EK0264_00210 [msmX] (relation type not given).
* Adenosine/Inosine/Uridine is linked to the complex of EK0264_15150 [bmpA]/EK0264_15560 [bmpA] + EK0264_15165 [nupC]/EK0264_15575 [nupC] + EK0264_15155 [nupA]/EK0264_15565 [nupA] + EK0264_15160 [nupB]/EK0264_15570 [nupB] (relation type not given).
* Zinc cation is linked to the complex of EK0264_02810 [znuC] + EK0264_07315 [znuA] (relation type not given).
* L-Arabinose is linked to the complex of EK0264_10225 [araG] + EK0264_10230 [araH] + EK0264_10220 [araF] (relation type not given).
* AI-2/D-Ribose/D-Xylose is linked to the complex of EK0264_09060 [rbsA] + EK0264_09065 [rbsC] + EK0264_09055 [rbsB] (relation type not given).
* Cobalt ion is linked to the complex of cbiQ + EK0264_05905 [cbiM] + EK0264_05890 [cbiO] + EK0264_05900 [cbiN] (relation type not given).
* Nickel is linked to the complex of cbiQ + EK0264_05905 [cbiM] + EK0264_05890 [cbiO] (relation type not given).
* Biotin is linked to EK0264_04020 [ecfT]/EK0264_01095 [ecfT] (relation type not given).
* sn-Glycerol 3-phosphate is linked to the complex of EK0264_00230 [ugpE] + EK0264_00225 [ugpA] + EK0264_00215 [ugpB] (relation type not given).

[Genes]
* EK0264_02660: aliphatic sulfonate ABC transporter substrate-binding protein [K15553]
* EK0264_02665: ABC transporter permease subunit [K15554]
* EK0264_02655: ATP-binding cassette domain-containing protein [K15555; EC 7.6.2.14]
* modA (EK0264_10790): molybdate ABC transporter substrate-binding protein [K02020]
* modB (EK0264_10795): molybdate ABC transporter permease subunit [K02018]
* EK0264_10800: ATP-binding cassette domain-containing protein [K02017; EC 7.3.2.5]
* EK0264_11295: extracellular solute-binding protein [K02012]
* EK0264_11300: ABC transporter permease subunit [K02011]
* EK0264_11305: ATP-binding cassette domain-containing protein [K02010; EC 7.2.2.7]
* EK0264_10050: thiamine ABC transporter substrate-binding protein [K02064]
* EK0264_10055: ABC transporter permease subunit [K02063]
* EK0264_10060: ATP-binding cassette domain-containing protein [K02062; EC 7.6.2.15]
* EK0264_10960: glycine/betaine ABC transporter substrate-binding protein [K02002]
* EK0264_10965: ABC transporter permease subunit [K02001]
* EK0264_10970: betaine/proline/choline family ABC transporter ATP-binding protein [K02000; EC 7.6.2.9]
* EK0264_00420: glycine/betaine ABC transporter substrate-binding protein [K05845]
* EK0264_00425: glycine/betaine ABC transporter substrate-binding protein [K05845]
* EK0264_05240: glycine/betaine ABC transporter substrate-binding protein [K05845]
* EK0264_08745: hypothetical protein [K05845]
* EK0264_00405: ABC transporter permease subunit [K05846]
* EK0264_00415: ABC transporter permease subunit [K05846]
* EK0264_05230: ABC transporter permease subunit [K05846]
* EK0264_05235: ABC transporter permease subunit [K05846]
* EK0264_08755: ABC transporter permease subunit [K05846]
* EK0264_08760: ABC transporter permease subunit [K05846]
* EK0264_00410: betaine/proline/choline family ABC transporter ATP-binding protein [K05847; EC 7.6.2.9]
* EK0264_05225: ATP-binding cassette domain-containing protein [K05847; EC 7.6.2.9]
* EK0264_08750: ATP-binding cassette domain-containing protein [K05847; EC 7.6.2.9]
* EK0264_00210: ATP-binding cassette domain-containing protein [K10112; EC 7.5.2.-]
* EK0264_15150: BMP family ABC transporter substrate-binding protein [K07335]
* EK0264_15560: BMP family ABC transporter substrate-binding protein [K07335]
* EK0264_15160: ABC transporter permease [K23535]
* EK0264_15570: ABC transporter permease [K23535]
* EK0264_15165: ABC transporter permease [K23536]
* EK0264_15575: ABC transporter permease [K23536]
* EK0264_15155: ATP-binding cassette domain-containing protein [K23537]
* EK0264_15565: ATP-binding cassette domain-containing protein [K23537]
* EK0264_09055: substrate-binding domain-containing protein [K10439]
* EK0264_09065: ABC transporter permease [K10440]
* EK0264_09060: ATP-binding cassette domain-containing protein [K10441; EC 7.5.2.7]
* EK0264_10220: substrate-binding domain-containing protein [K10537]
* EK0264_10230: ABC transporter permease [K10538]
* EK0264_10225: ATP-binding cassette domain-containing protein [K10539; EC 7.5.2.12]
* EK0264_00215: extracellular solute-binding protein [K05813]
* EK0264_00225: ABC transporter permease subunit [K05814]
* EK0264_00230: ABC transporter permease subunit [K05815]
* pstS (EK0264_05805): phosphate ABC transporter substrate-binding protein PstS [K02040]
* pstC (EK0264_05810): phosphate ABC transporter permease subunit PstC [K02037]
* pstA (EK0264_05815): phosphate ABC transporter permease PstA [K02038]
* EK0264_05820: phosphate ABC transporter ATP-binding protein [K02036; EC 7.3.2.1]
* phnD (EK0264_19200): phosphate/phosphite/phosphonate ABC transporter substrate-binding protein [K02044]
* phnE (EK0264_00005): phosphonate ABC transporter, permease protein PhnE [K02042]
* phnC (EK0264_19205): phosphonate ABC transporter ATP-binding protein [K02041; EC 7.3.2.2]
* EK0264_15130: transporter substrate-binding domain-containing protein [K10005]
* EK0264_17700: transporter substrate-binding domain-containing protein [K10005]
* EK0264_15125: ABC transporter permease subunit [K10006]
* EK0264_15120: ABC transporter permease subunit [K10007]
* EK0264_15135: ATP-binding cassette domain-containing protein [K10008; EC 7.4.2.1]
* EK0264_03115: ABC transporter substrate-binding protein [K01999]
* EK0264_01510: ABC transporter substrate-binding protein [K01999]
* EK0264_01505: branched-chain amino acid ABC transporter permease [K01997]
* EK0264_13030: branched-chain amino acid ABC transporter permease [K01997]
* EK0264_13025: branched-chain amino acid ABC transporter permease [K01998]
* EK0264_01500: branched-chain amino acid ABC transporter permease [K01998]
* EK0264_03125: ATP-binding cassette domain-containing protein [K01995]
* EK0264_01495: ATP-binding cassette domain-containing protein [K01995]
* EK0264_13035: ATP-binding cassette domain-containing protein [K01995]
* EK0264_13040: ATP-binding cassette domain-containing protein [K01996]
* EK0264_01490: ATP-binding cassette domain-containing protein [K01996]
* EK0264_03130: ATP-binding cassette domain-containing protein [K01996]
* EK0264_12415: ABC transporter substrate-binding protein [K02073]
* EK0264_12425: ABC transporter permease subunit [K02072]
* EK0264_12420: ATP-binding cassette domain-containing protein [K02071]
* EK0264_18305: ABC transporter family substrate-binding protein [K13889]
* EK0264_18310: ABC transporter permease subunit [K13890]
* EK0264_18315: ABC transporter permease subunit [K13891]
* EK0264_18320: ATP-binding cassette domain-containing protein [K13892]
* EK0264_12380: ABC transporter substrate-binding protein [K25286]
* EK0264_11335: ABC transporter substrate-binding protein [K25286]
* EK0264_08715: ABC transporter substrate-binding protein [K25286]
* EK0264_08720: iron chelate uptake ABC transporter family permease subunit [K23186]
* EK0264_11340: iron chelate uptake ABC transporter family permease subunit [K23186]
* EK0264_08725: iron chelate uptake ABC transporter family permease subunit [K23187]
* EK0264_11345: iron chelate uptake ABC transporter family permease subunit [K23187]
* EK0264_08730: ATP-binding cassette domain-containing protein [K23188; EC 7.2.2.17, 7.2.2.-]
* EK0264_11350: ATP-binding cassette domain-containing protein [K23188; EC 7.2.2.17, 7.2.2.-]
* EK0264_07315: zinc ABC transporter solute-binding protein [K09815]
* EK0264_02810: ATP-binding cassette domain-containing protein [K09817; EC 7.2.2.20]
* EK0264_05900: energy-coupling factor ABC transporter substrate-binding protein [K02009]
* EK0264_05905: energy-coupling factor ABC transporter permease [K02007]
* cbiQ (EK0264_05895): cobalt ECF transporter T component CbiQ [K02008]
* EK0264_05890: ATP-binding cassette domain-containing protein [K02006]
* EK0264_04020: energy-coupling factor transporter transmembrane protein EcfT [K16785]
* EK0264_01095: energy-coupling factor transporter transmembrane protein EcfT [K16785]
* EK0264_15055: ABC transporter permease [K09692]
* EK0264_15060: ATP-binding cassette domain-containing protein [K09693; EC 7.5.2.4]
* EK0264_03095: ABC transporter permease [K09694]
* EK0264_03100: ABC transporter permease [K09694]
* EK0264_03105: ATP-binding cassette domain-containing protein [K09695]
* EK0264_04300: ABC transporter permease [K09811]
* ftsE (EK0264_04305): cell division ATP-binding protein FtsE [K09812]
* EK0264_09115: ATP-binding cassette domain-containing protein [K18887]
* EK0264_09120: ATP-binding cassette domain-containing protein [K18888]
* cydC (EK0264_14570): thiol reductant ABC exporter subunit CydC [K16012]
* EK0264_08130: ATP-binding cassette domain-containing protein [K16012]
* cydD (EK0264_14565): thiol reductant ABC exporter subunit CydD [K16013]
* EK0264_08135: ATP-binding cassette domain-containing protein [K16013]
